Carbohydrate-active enzymes of one genome, by CAZy family (locus or protein name [GenBank protein]).
Glycoside Hydrolases (GH) in 12 proteins; GlycosylTransferases (GT) in 25 proteins; Carbohydrate Esterases (CE) in 1 proteins; Carbohydrate-Binding Modules (CBM) in 4 proteins

GH3
  ABX026_06920 (fragment) [XCQ80488.1]
  ABX026_06925 (fragment) [XCQ80489.1]
  ABX026_06915 (fragment) [XCQ80487.1]
  ABX026_06910 (fragment) [XCQ80486.1]
  ABX026_16975 (NagZ) [XES50298.1]
GH19
  ABX026_01195 [XCQ79747.2]
GH23
  ABX026_03030 [XCQ80003.1]
  ABX026_15025 [XES50799.1]
GH23+CBM50+CBM50
  ABX026_04575 [XCQ80187.2]
GH102
  ABX026_11720 [XES50599.1]
GH103
  ABX026_06130 (MltB) [XCQ80386.2]
GHnc
  ABX026_11195 [XCQ79036.1]
GT2
  ABX026_12150 [XCQ79166.2]
  ABX026_04375 (fragment) [XCQ80163.2]
  ABX026_11415 [XCQ79073.2]
  ABX026_07745 (fragment) [XCQ78572.1]
  ABX026_07740 [XCQ78571.2]
  ABX026_17085 [XES50348.1]
  ABX026_15545 [XES50635.1]
  ABX026_08200 [XES50385.1]
  ABX026_15365 [XES50538.1]
GT19
  ABX026_09525 (LpxB) [XCQ78811.1]
GT25
  ABX026_12185 (fragment) [XCQ79173.1]
  ABX026_12210 [XCQ79178.2]
  ABX026_15540 [XES50634.1]
GT28
  ABX026_14900 (MurG) [XCQ79557.1]
GT30
  ABX026_00600 (WaaA) [XES50839.1]
GT32
  ABX026_11440 (fragment) [XCQ79077.1]
  ABX026_15450 [XES50579.1]
GT51
  ABX026_01790 [XCQ79846.2]
  ABX026_06335 (MtgA) [XES50252.1]
GT104
  ABX026_12545 (EarP) (fragment) [XCQ79218.1]
  ABX026_12550 (EarP) (fragment) [XCQ79219.1]
  ABX026_12555 (EarP) (fragment) [XCQ79220.1]
  ABX026_15585 (EarP) [XES50658.1]
GT119
  ABX026_04110 (RodA) [XCQ80129.2]
  ABX026_14895 (FtsW) [XES50789.1]
CE11
  ABX026_10990 (LpxC) [XES50554.1]
CBM50
  ABX026_10170 [XCQ78898.2]
  ABX026_07520 [XES50332.1]
  ABX026_15280 [XES50495.1]

Name of this entry: Snodgrassella alvi Amel10.